# K4CH53
Organism: Solanum lycopersicum

Ligands in cell-cell communication lists:
1. GP1 (Polygalacturonase-1 non-catalytic subunit beta): listed by PlantPhoneDB; from orthologs
2. GP2 (Polygalacturonase non-catalytic subunit AroGP2): listed by PlantPhoneDB; from orthologs
3. GP3 (Polygalacturonase non-catalytic subunit AroGP3): listed by PlantPhoneDB; from orthologs